# Photosynthesis > photophosphorylation > chlororespiration > NADH dehydrogenase-like (NDH) complex > subcomplex B

Organism: Brachypodium distachyon
Source: MapMan bin assignment (PLAZA 5.0)

Photosynthesis > photophosphorylation > chlororespiration > NADH dehydrogenase-like (NDH) complex > subcomplex B > component PnsB1/NDF1 (1):
LOC100839724

Photosynthesis > photophosphorylation > chlororespiration > NADH dehydrogenase-like (NDH) complex > subcomplex B > component PnsB2/NDF2 (1):
LOC100829462

Photosynthesis > photophosphorylation > chlororespiration > NADH dehydrogenase-like (NDH) complex > subcomplex B > component PnsB3/NDF4 (1):
- LOC100845974 (photosynthetic NDH subunit of subcomplex B 3, chloroplastic)

Photosynthesis > photophosphorylation > chlororespiration > NADH dehydrogenase-like (NDH) complex > subcomplex B > component PnsB4/NDF6 (1):
- LOC100837388 (photosynthetic NDH subunit of subcomplex B 4, chloroplastic)

Photosynthesis > photophosphorylation > chlororespiration > NADH dehydrogenase-like (NDH) complex > subcomplex B > component PnsB5/NDH18 (1):
LOC100836235

Identifier: 1.1.8.1.3
Parent bin: Photosynthesis > photophosphorylation > chlororespiration > NADH dehydrogenase-like (NDH) complex
Child terms with annotated genes: Photosynthesis > photophosphorylation > chlororespiration > NADH dehydrogenase-like (NDH) complex > subcomplex B > component PnsB1/NDF1 (1); Photosynthesis > photophosphorylation > chlororespiration > NADH dehydrogenase-like (NDH) complex > subcomplex B > component PnsB2/NDF2 (1); Photosynthesis > photophosphorylation > chlororespiration > NADH dehydrogenase-like (NDH) complex > subcomplex B > component PnsB3/NDF4 (1); Photosynthesis > photophosphorylation > chlororespiration > NADH dehydrogenase-like (NDH) complex > subcomplex B > component PnsB4/NDF6 (1); Photosynthesis > photophosphorylation > chlororespiration > NADH dehydrogenase-like (NDH) complex > subcomplex B > component PnsB5/NDH18 (1)
